Target: Edc4
Organism: Mus musculus (translated from human by orthology)
Evidence: text mining, prediction, high-throughput screens or automatic expansion of pathway diagrams; not curated as such by hand
Identifier: A0A0R4J1Q0

Text-mined or predicted regulation:
1. Transcription factors without a cited paper, each regulates transcription of Edc4: Ctcf, Egr1, Hnf4a, Tfap2c [PAZAR, DoRothEA confidence D]; Gabpa [ENCODE-proximal]